A KEGG organism pathway
Organism: Paraburkholderia hospita (Prokaryotes > Bacteria > Betaproteobacteria > Paraburkholderia)
Derived from the reference map by orthology, which does not show that the pathway is active here.

[Reaction sequence 1]
Step 1: 5-Phospho-alpha-D-ribose 1-diphosphate + L-Glutamine => 5-Phosphoribosylamine. 5-Phosphoribosylamine + Diphosphate + L-Glutamate <=> L-Glutamine + 5-Phospho-alpha-D-ribose 1-diphosphate + H2O (R01072, EC 2.4.2.14). Catalysed by amidophosphoribosyltransferase: C2L64_31840.
Step 2: 5-Phosphoribosylamine => 5'-Phosphoribosylglycinamide. ATP + 5-Phosphoribosylamine + Glycine <=> ADP + Orthophosphate + 5'-Phosphoribosylglycinamide (R04144, EC 6.3.4.13). Catalysed by phosphoribosylamine---glycine ligase: C2L64_11690.
Step 3: 5'-Phosphoribosylglycinamide => 5'-Phosphoribosyl-N-formylglycinamide. 10-Formyltetrahydrofolate + 5'-Phosphoribosylglycinamide <=> Tetrahydrofolate + 5'-Phosphoribosyl-N-formylglycinamide (R04325, EC 2.1.2.2). Catalysed by phosphoribosylglycinamide formyltransferase 1: C2L64_03190. Alternatively: Formate + ATP + 5'-Phosphoribosylglycinamide <=> ADP + Orthophosphate + 5'-Phosphoribosyl-N-formylglycinamide (R06974, EC 6.3.1.21). Catalysed by phosphoribosylglycinamide formyltransferase 2: C2L64_11800.
Step 4: 5'-Phosphoribosyl-N-formylglycinamide => 2-(Formamido)-N1-(5'-phosphoribosyl)acetamidine. ATP + 5'-Phosphoribosyl-N-formylglycinamide + L-Glutamine + H2O <=> ADP + Orthophosphate + 2-(Formamido)-N1-(5'-phosphoribosyl)acetamidine + L-Glutamate (R04463, EC 6.3.5.3). Catalysed by phosphoribosylformylglycinamidine synthase: C2L64_08730.
Step 5: 2-(Formamido)-N1-(5'-phosphoribosyl)acetamidine => Aminoimidazole ribotide. ATP + 2-(Formamido)-N1-(5'-phosphoribosyl)acetamidine <=> ADP + Orthophosphate + Aminoimidazole ribotide (R04208, EC 6.3.3.1). Catalysed by phosphoribosylformylglycinamidine cyclo-ligase: C2L64_14935.
Step 6: Aminoimidazole ribotide => 5-Carboxyamino-1-(5-phospho-D-ribosyl)imidazole. ATP + Aminoimidazole ribotide + HCO3- <=> ADP + Orthophosphate + 5-Carboxyamino-1-(5-phospho-D-ribosyl)imidazole (R07404, EC 6.3.4.18). Catalysed by 5-(carboxyamino)imidazole ribonucleotide synthase: C2L64_02565.
Step 7: 5-Carboxyamino-1-(5-phospho-D-ribosyl)imidazole <=> 1-(5-Phospho-D-ribosyl)-5-amino-4-imidazolecarboxylate (R07405, EC 5.4.99.18). Catalysed by 5-(carboxyamino)imidazole ribonucleotide mutase: purE (C2L64_02560).
Step 8: 1-(5-Phospho-D-ribosyl)-5-amino-4-imidazolecarboxylate <=> 1-(5'-Phosphoribosyl)-5-amino-4-(N-succinocarboxamide)-imidazole. ATP + 1-(5-Phospho-D-ribosyl)-5-amino-4-imidazolecarboxylate + L-Aspartate <=> ADP + Orthophosphate + 1-(5'-Phosphoribosyl)-5-amino-4-(N-succinocarboxamide)-imidazole (R04591, EC 6.3.2.6). Catalysed by phosphoribosylaminoimidazole-succinocarboxamide synthase: C2L64_02555.
Step 9: 1-(5'-Phosphoribosyl)-5-amino-4-(N-succinocarboxamide)-imidazole <=> 1-(5'-Phosphoribosyl)-5-amino-4-imidazolecarboxamide. 1-(5'-Phosphoribosyl)-5-amino-4-(N-succinocarboxamide)-imidazole <=> Fumarate + 1-(5'-Phosphoribosyl)-5-amino-4-imidazolecarboxamide (R04559, EC 4.3.2.2). Catalysed by adenylosuccinate lyase: C2L64_15405.
Step 10: 1-(5'-Phosphoribosyl)-5-amino-4-imidazolecarboxamide => 1-(5'-Phosphoribosyl)-5-formamido-4-imidazolecarboxamide. 10-Formyltetrahydrofolate + 1-(5'-Phosphoribosyl)-5-amino-4-imidazolecarboxamide <=> Tetrahydrofolate + 1-(5'-Phosphoribosyl)-5-formamido-4-imidazolecarboxamide (R04560, EC 2.1.2.3). Catalysed by phosphoribosylaminoimidazolecarboxamide formyltransferase / IMP cyclohydrolase: purH (C2L64_15285).
Step 11: 1-(5'-Phosphoribosyl)-5-formamido-4-imidazolecarboxamide <=> IMP. IMP + H2O <=> 1-(5'-Phosphoribosyl)-5-formamido-4-imidazolecarboxamide (R01127, EC 3.5.4.10). Catalysed by phosphoribosylaminoimidazolecarboxamide formyltransferase / IMP cyclohydrolase: purH.

[Reaction sequence 2]
Step 1: Xanthine => Urate. Xanthine + NAD+ + H2O <=> Urate + NADH + H+ (R02103, EC 1.17.1.4). Catalysed by xanthine dehydrogenase YagR molybdenum-binding subunit: C2L64_28040, C2L64_22730; xanthine dehydrogenase YagS FAD-binding subunit: C2L64_28045, C2L64_22735; xanthine dehydrogenase small subunit: xdhA (C2L64_14490), xdhA (C2L64_03975); xanthine dehydrogenase large subunit: xdhB (C2L64_14485), xdhB (C2L64_03970); xanthine dehydrogenase YagT iron-sulfur-binding subunit: C2L64_28050, C2L64_22740.
Step 2: Urate => 5-Hydroxyisourate. Urate + NADH + H+ + Oxygen <=> 5-Hydroxyisourate + NAD+ + H2O (R09514, EC 1.14.13.113). Catalysed by FAD-dependent urate hydroxylase: C2L64_29465.
Step 3: 5-Hydroxyisourate => 5-Hydroxy-2-oxo-4-ureido-2,5-dihydro-1H-imidazole-5-carboxylate. 5-Hydroxyisourate + H2O <=> 5-Hydroxy-2-oxo-4-ureido-2,5-dihydro-1H-imidazole-5-carboxylate (R06601, EC 3.5.2.17). Catalysed by 5-hydroxyisourate hydrolase: uraH (C2L64_06845).
Step 4: 5-Hydroxy-2-oxo-4-ureido-2,5-dihydro-1H-imidazole-5-carboxylate => (S)-Allantoin. 5-Hydroxy-2-oxo-4-ureido-2,5-dihydro-1H-imidazole-5-carboxylate <=> (S)-Allantoin + CO2 (R06604, EC 4.1.1.97). Catalysed by 2-oxo-4-hydroxy-4-carboxy-5-ureidoimidazoline decarboxylase: uraD (C2L64_06820).
Step 5: (S)-Allantoin <=> Allantoate. (S)-Allantoin + H2O <=> Allantoate (R02425, EC 3.5.2.5). Catalysed by allantoinase: C2L64_06815.
Step 6: Allantoate <=> Urea. Allantoate + H2O <=> (S)-Ureidoglycolate + Urea (R02422, EC 3.5.3.4). Catalysed by allantoicase: alc (C2L64_15495), alc (C2L64_06825).

[Reaction sequence 3 (genes listed for only part of it)]
Step 1: AMP => IMP. Reaction R00181. No gene is listed for this step.
Step 2: IMP => Inosine. IMP + H2O <=> Inosine + Orthophosphate (R01126, EC 3.1.3.5). Catalysed by 5'-nucleotidase: C2L64_02070; 5'/3'-nucleotidase: C2L64_09080, C2L64_37075.
Step 3: From the substrate of step 1: AMP => Adenosine. AMP + H2O <=> Adenosine + Orthophosphate (R00183, EC 3.1.3.5). Catalysed by 5'-nucleotidase: C2L64_02070; 5'/3'-nucleotidase: C2L64_09080, C2L64_37075.
Step 4: Adenosine => Inosine. Adenosine + H2O <=> Inosine + Ammonia (R01560, EC 3.5.4.4). Catalysed by purine-nucleoside/S-methyl-5'-thioadenosine phosphorylase / adenosine deaminase: C2L64_09035.
Step 5: Inosine <=> Hypoxanthine. Inosine + Orthophosphate <=> Hypoxanthine + alpha-D-Ribose 1-phosphate (R01863, EC 2.4.2.1). Catalysed by purine-nucleoside/S-methyl-5'-thioadenosine phosphorylase / adenosine deaminase: C2L64_09035; purine/pyrimidine-nucleoside phosphorylase: C2L64_38635.
Step 6: Hypoxanthine => Xanthine. Hypoxanthine + NAD+ + H2O <=> Xanthine + NADH + H+ (R01768, EC 1.17.1.4). Catalysed by xanthine dehydrogenase YagR molybdenum-binding subunit: C2L64_28040, C2L64_22730; xanthine dehydrogenase YagS FAD-binding subunit: C2L64_28045, C2L64_22735; xanthine dehydrogenase small subunit: xdhA; xanthine dehydrogenase large subunit: xdhB; xanthine dehydrogenase YagT iron-sulfur-binding subunit: C2L64_28050, C2L64_22740.
Step 7: Xanthine => Urate. Reaction R02103 (C2L64_28040, C2L64_22730, C2L64_28045, C2L64_22735, xdhA, xdhB, C2L64_28050, C2L64_22740), as in step 1 of reaction sequence 2.

[Reaction sequence 4]
Step 1: IMP => Xanthosine 5'-phosphate. IMP + NAD+ + H2O <=> Xanthosine 5'-phosphate + NADH + H+ (R01130, EC 1.1.1.205). Catalysed by IMP dehydrogenase: C2L64_06715.
Step 2: Xanthosine 5'-phosphate => GMP. ATP + Xanthosine 5'-phosphate + Ammonia <=> AMP + Diphosphate + GMP (R01230, EC 6.3.5.2). Catalysed by GMP synthase (glutamine-hydrolysing): C2L64_18095, guaA (C2L64_06730). Alternatively: ATP + Xanthosine 5'-phosphate + L-Glutamine + H2O <=> AMP + Diphosphate + GMP + L-Glutamate (R01231, EC 6.3.5.2). Catalysed by GMP synthase (glutamine-hydrolysing): C2L64_18095, guaA.
Step 3: GMP <=> GDP. ATP + GMP <=> ADP + GDP (R00332, EC 2.7.4.8). Catalysed by guanylate kinase: C2L64_03720.
Step 4: GDP <=> GTP. ATP + GDP <=> ADP + GTP (R00330, EC 2.7.4.6). Catalysed by nucleoside-diphosphate kinase: C2L64_06110.

[Reaction sequence 5]
Step 1: IMP => N6-(1,2-Dicarboxyethyl)-AMP. GTP + IMP + L-Aspartate <=> GDP + Orthophosphate + N6-(1,2-Dicarboxyethyl)-AMP (R01135, EC 6.3.4.4). Catalysed by adenylosuccinate synthase: C2L64_06185.
Step 2: N6-(1,2-Dicarboxyethyl)-AMP => AMP. N6-(1,2-Dicarboxyethyl)-AMP <=> Fumarate + AMP (R01083, EC 4.3.2.2). Catalysed by adenylosuccinate lyase: C2L64_15405.
Step 3: AMP <=> ADP. ATP + AMP <=> 2 ADP (R00127, EC 2.7.4.3). Catalysed by adenylate kinase: C2L64_02960.
Step 4: ADP <=> ATP. ATP + NDP <=> ADP + Nucleoside triphosphate (R00331, EC 2.7.4.6). Catalysed by nucleoside-diphosphate kinase: C2L64_06110.

[Reaction sequence 6]
Step 1: ADP => dADP. dADP + Thioredoxin disulfide + H2O <=> Thioredoxin + ADP (R02017, EC 1.17.4.1). Catalysed by ribonucleoside-diphosphate reductase alpha chain: C2L64_15725, C2L64_26965; ribonucleoside-diphosphate reductase beta chain: C2L64_15720.
Step 2: dADP <=> dATP. ATP + dADP <=> ADP + dATP (R01137, EC 2.7.4.6). Catalysed by nucleoside-diphosphate kinase: C2L64_06110.
Step 3: New starting compound: GDP => dGDP. dGDP + Thioredoxin disulfide + H2O <=> GDP + Thioredoxin (R02019, EC 1.17.4.1). Catalysed by ribonucleoside-diphosphate reductase alpha chain: C2L64_15725, C2L64_26965; ribonucleoside-diphosphate reductase beta chain: C2L64_15720.
Step 4: dGDP <=> dGTP. ATP + dGDP <=> ADP + dGTP (R01857, EC 2.7.4.6). Catalysed by nucleoside-diphosphate kinase: C2L64_06110.
Step 5: New starting compound: CDP => dCDP. dCDP + Thioredoxin disulfide + H2O <=> Thioredoxin + CDP (R02024, EC 1.17.4.1). Catalysed by ribonucleoside-diphosphate reductase alpha chain: C2L64_15725, C2L64_26965; ribonucleoside-diphosphate reductase beta chain: C2L64_15720.
Step 6: dCDP => dCTP. ATP + dCDP <=> ADP + dCTP (R02326, EC 2.7.4.6). Catalysed by nucleoside-diphosphate kinase: C2L64_06110.
Step 7: New starting compound: UDP => dUDP. dUDP + Thioredoxin disulfide + H2O <=> Thioredoxin + UDP (R02018, EC 1.17.4.1). Catalysed by ribonucleoside-diphosphate reductase alpha chain: C2L64_15725, C2L64_26965; ribonucleoside-diphosphate reductase beta chain: C2L64_15720.
Step 8: dUDP => dUTP. ATP + dUDP <=> ADP + dUTP (R02331, EC 2.7.4.6). Catalysed by nucleoside-diphosphate kinase: C2L64_06110.

[Reaction sequence 7]
Step 1: GMP => Guanosine. GMP + H2O <=> Guanosine + Orthophosphate (R01227, EC 3.1.3.5). Catalysed by 5'-nucleotidase: C2L64_02070; 5'/3'-nucleotidase: C2L64_09080, C2L64_37075.
Step 2: Guanosine <=> Guanine. Guanosine + Orthophosphate <=> Guanine + alpha-D-Ribose 1-phosphate (R02147, EC 2.4.2.1). Catalysed by purine-nucleoside/S-methyl-5'-thioadenosine phosphorylase / adenosine deaminase: C2L64_09035; purine/pyrimidine-nucleoside phosphorylase: C2L64_38635.
Step 3: Guanine => Xanthine. Guanine + H2O <=> Xanthine + Ammonia (R01676, EC 3.5.4.3). Catalysed by guanine deaminase: guaD (C2L64_03955), C2L64_43265.
Step 4: Xanthine => Urate. Reaction R02103 (C2L64_28040, C2L64_22730, C2L64_28045, C2L64_22735, xdhA, xdhB, C2L64_28050, C2L64_22740), as in step 1 of reaction sequence 2.

[Further reactions]
  D-Ribose 5-phosphate => 5-Phospho-alpha-D-ribose 1-diphosphate. ATP + D-Ribose 5-phosphate <=> AMP + 5-Phospho-alpha-D-ribose 1-diphosphate (R01049, EC 2.7.6.1). Catalysed by ribose-phosphate pyrophosphokinase: C2L64_01755.
  1-(5'-Phosphoribosyl)-5-amino-4-imidazolecarboxamide <=> 5-Amino-4-imidazolecarboxyamide. 1-(5'-Phosphoribosyl)-5-amino-4-imidazolecarboxamide + Diphosphate <=> 5-Amino-4-imidazolecarboxyamide + 5-Phospho-alpha-D-ribose 1-diphosphate (R04378, EC 2.4.2.7). Catalysed by adenine phosphoribosyltransferase: C2L64_01850.
  AMP => Adenine. AMP + H2O <=> Adenine + D-Ribose 5-phosphate (R00182, EC 3.2.2.4). Catalysed by AMP nucleosidase: C2L64_31660.
  Adenine => Hypoxanthine. Adenine + H2O <=> Hypoxanthine + Ammonia (R01244, EC 3.5.4.2). Catalysed by adenine deaminase: C2L64_03960.
  Hypoxanthine => IMP. IMP + Diphosphate <=> Hypoxanthine + 5-Phospho-alpha-D-ribose 1-diphosphate (R01132, EC 2.4.2.8). Catalysed by hypoxanthine phosphoribosyltransferase: C2L64_15750.
  dAMP <=> dADP. ATP + dAMP <=> ADP + dADP (R01547, EC 2.7.4.3). Catalysed by adenylate kinase: C2L64_02960.
  dAMP <=> Deoxyadenosine. dAMP + H2O <=> Deoxyadenosine + Orthophosphate (R02088, EC 3.1.3.5). Catalysed by 5'-nucleotidase: C2L64_02070; 5'/3'-nucleotidase: C2L64_09080, C2L64_37075.
  AMP <=> Adenine. AMP + Diphosphate <=> Adenine + 5-Phospho-alpha-D-ribose 1-diphosphate (R00190, EC 2.4.2.7). Catalysed by adenine phosphoribosyltransferase: C2L64_01850.
  Inosine => Hypoxanthine. Inosine + H2O <=> Hypoxanthine + D-Ribose (R01770, EC 3.2.2.1). Catalysed by purine nucleosidase: C2L64_38500.
  Adenosine <=> AMP. ATP + Adenosine <=> ADP + AMP (R00185, EC 2.7.1.20). Catalysed by adenosine kinase: C2L64_15700.
  Adenosine => Adenine. Adenosine + H2O <=> Adenine + D-Ribose (R01245, EC 3.2.2.1). Catalysed by purine nucleosidase: C2L64_38500.
  Adenosine <=> Adenine. Adenosine + Orthophosphate <=> Adenine + alpha-D-Ribose 1-phosphate (R01561, EC 2.4.2.1). Catalysed by purine-nucleoside/S-methyl-5'-thioadenosine phosphorylase / adenosine deaminase: C2L64_09035; purine/pyrimidine-nucleoside phosphorylase: C2L64_38635.
  Xanthine => Xanthosine 5'-phosphate. Xanthosine 5'-phosphate + Diphosphate <=> Xanthine + 5-Phospho-alpha-D-ribose 1-diphosphate (R02142, EC 2.4.2.8). Catalysed by hypoxanthine phosphoribosyltransferase: C2L64_15750.
  Xanthosine 5'-phosphate => Xanthosine. Xanthosine 5'-phosphate + H2O <=> Xanthosine + Orthophosphate (R02719, EC 3.1.3.5). Catalysed by 5'-nucleotidase: C2L64_02070; 5'/3'-nucleotidase: C2L64_09080, C2L64_37075.
  Xanthosine => Xanthine. Xanthosine + H2O <=> Xanthine + D-Ribose (R02143, EC 3.2.2.1). Catalysed by purine nucleosidase: C2L64_38500.
  Xanthosine <=> Xanthine. Xanthosine + Orthophosphate <=> Xanthine + alpha-D-Ribose 1-phosphate (R02297, EC 2.4.2.1). Catalysed by purine/pyrimidine-nucleoside phosphorylase: C2L64_38635.
  (S)-Allantoin <=> (R)(-)-Allantoin (R03925, EC 5.1.99.3). Catalysed by allantoin racemase: C2L64_06810.
  (S)-Ureidoglycolate <=> Urea + Glyoxylate. (S)-Ureidoglycolate <=> Glyoxylate + Urea (R00776, EC 4.3.2.3). Catalysed by ureidoglycolate lyase: C2L64_15490, C2L64_06830; ureidoglycolate lyase: C2L64_32245.
  Urea => HCO3- + Ammonia. Urea + 2 H2O <=> HCO3- + 2 Ammonia (R13420, EC 3.5.1.5). Catalysed by urease subunit alpha: ureC (C2L64_12670); urease subunit beta: C2L64_12665; urease subunit gamma: ureA (C2L64_12660).
  Oxamate => Oxalate + Ammonia. Oxamate + H2O <=> Oxalate + Ammonia (R11617, EC 3.5.1.126). Catalysed by oxamate amidohydrolase: C2L64_08245.
  ADP => P1,P4-Bis(5'-adenosyl)tetraphosphate. ADP + ATP <=> Orthophosphate + P1,P4-Bis(5'-adenosyl)tetraphosphate (R00126, EC 2.7.7.53). Catalysed by sulfate adenylyltransferase (ADP) / ATP adenylyltransferase: C2L64_38460.
  P1,P4-Bis(5'-adenosyl)tetraphosphate => ADP. P1,P4-Bis(5'-adenosyl)tetraphosphate + H2O <=> 2 ADP (R00125, EC 3.6.1.41). Catalysed by bis(5'-nucleosyl)-tetraphosphatase (symmetrical): C2L64_14010.
  ATP => 3',5'-Cyclic AMP. ATP <=> 3',5'-Cyclic AMP + Diphosphate (R00089, EC 4.6.1.1). Catalysed by adenylate cyclase: C2L64_30630, C2L64_29155, C2L64_47235.
  3',5'-Cyclic AMP => AMP. 3',5'-Cyclic AMP + H2O <=> AMP (R00191, EC 3.1.4.53). Catalysed by 3',5'-cyclic-AMP phosphodiesterase: C2L64_05615.
  Guanosine => Guanine. Guanosine + H2O <=> Guanine + D-Ribose (R01677, EC 3.2.2.1). Catalysed by purine nucleosidase: C2L64_38500.
  Guanine => GMP. GMP + Diphosphate <=> Guanine + 5-Phospho-alpha-D-ribose 1-diphosphate (R01229, EC 2.4.2.8). Catalysed by hypoxanthine phosphoribosyltransferase: C2L64_15750.
  dGTP => dGMP. dGTP + H2O <=> dGMP + Diphosphate (R01855, EC 3.6.1.-). Catalysed by XTP/dITP diphosphohydrolase: rdgB (C2L64_03700).
  dGMP <=> Deoxyguanosine. dGMP + H2O <=> Deoxyguanosine + Orthophosphate (R01968, EC 3.1.3.5). Catalysed by 5'-nucleotidase: C2L64_02070; 5'/3'-nucleotidase: C2L64_09080, C2L64_37075.
  dGMP <=> dGDP. ATP + dGMP <=> ADP + dGDP (R02090, EC 2.7.4.8). Catalysed by guanylate kinase: C2L64_03720.
  N6-Succino-2-amino-2'-deoxyadenylate => dZMP. N6-Succino-2-amino-2'-deoxyadenylate <=> dZMP + Fumarate (R12851, EC 4.3.2.2). Catalysed by adenylosuccinate lyase: C2L64_15405.
  dZMP => dZDP. dZMP + ATP <=> dZDP + ADP (R12852, EC 2.7.4.8). Catalysed by guanylate kinase: C2L64_03720.
  dZDP => dZTP. dZDP + ATP <=> dZTP + ADP (R12853, EC 2.7.4.6). Catalysed by nucleoside-diphosphate kinase: C2L64_06110.
  dGTP => Deoxyguanosine. dGTP + H2O <=> Deoxyguanosine + Triphosphate (R01856, EC 3.1.5.1). Catalysed by dGTPase: C2L64_16620.
  GTP => Guanosine 3'-diphosphate 5'-triphosphate. ATP + GTP <=> AMP + Guanosine 3'-diphosphate 5'-triphosphate (R00429, EC 2.7.6.5). Catalysed by GTP pyrophosphokinase: C2L64_05325; GTP diphosphokinase / guanosine-3',5'-bis(diphosphate) 3'-diphosphatase: C2L64_03730.
  Guanosine 3'-diphosphate 5'-triphosphate <=> Guanosine 3',5'-bis(diphosphate). Guanosine 3'-diphosphate 5'-triphosphate + H2O <=> Guanosine 3',5'-bis(diphosphate) + Orthophosphate (R03409, EC 3.6.1.11, 3.6.1.40). Catalysed by exopolyphosphatase / guanosine-5'-triphosphate,3'-diphosphate pyrophosphatase: ppx (C2L64_04930).
  Guanosine 3',5'-bis(diphosphate) <=> GDP. Guanosine 3',5'-bis(diphosphate) + H2O <=> GDP + Diphosphate (R00336, EC 3.1.7.2). Catalysed by GTP diphosphokinase / guanosine-3',5'-bis(diphosphate) 3'-diphosphatase: C2L64_03730.
  GTP => 3',5'-Cyclic GMP. GTP <=> 3',5'-Cyclic GMP + Diphosphate (R00434, EC 4.6.1.1). Catalysed by adenylate cyclase: C2L64_30630, C2L64_29155, C2L64_47235.
  IDP <=> ITP. ATP + IDP <=> ADP + ITP (R00722, EC 2.7.4.6). Catalysed by nucleoside-diphosphate kinase: C2L64_06110.
  ITP => IMP. ITP + H2O <=> IMP + Diphosphate (R00720, EC 3.6.1.66). Catalysed by XTP/dITP diphosphohydrolase: rdgB.
  ADP-ribose => D-Ribose 5-phosphate. ADP-ribose + H2O <=> AMP + D-Ribose 5-phosphate (R01054, EC 3.6.1.13, 3.6.1.-). Catalysed by ADP-ribose diphosphatase: C2L64_11375.
  alpha-D-Ribose 1-phosphate <=> D-Ribose 5-phosphate (R01057, EC 5.4.2.2). Catalysed by phosphomannomutase / phosphoglucomutase: C2L64_13535.
  XTP => Xanthosine 5'-phosphate. XTP + H2O <=> Xanthosine 5'-phosphate + Diphosphate (R02720, EC 3.6.1.66). Catalysed by XTP/dITP diphosphohydrolase: rdgB.
  dIDP <=> dITP. ATP + dIDP <=> ADP + dITP (R03530, EC 2.7.4.6). Catalysed by nucleoside-diphosphate kinase: C2L64_06110.
  dITP => 2'-Deoxyinosine 5'-phosphate. dITP + H2O <=> 2'-Deoxyinosine 5'-phosphate + Diphosphate (R03531, EC 3.6.1.66). Catalysed by XTP/dITP diphosphohydrolase: rdgB.
  3'-AMP => Adenosine. 3'-AMP + H2O <=> Adenosine + Orthophosphate (R01562, EC 3.1.3.6). Catalysed by 5'/3'-nucleotidase: C2L64_09080, C2L64_37075.
  Guanosine 3'-phosphate => Guanosine. Guanosine 3'-phosphate + H2O <=> Guanosine + Orthophosphate (R02148, EC 3.1.3.6). Catalysed by 5'/3'-nucleotidase: C2L64_09080, C2L64_37075.
  Sulfate => Adenylyl sulfate. ATP + Sulfate <=> Diphosphate + Adenylyl sulfate (R00529, EC 2.7.7.4). Catalysed by sulfate adenylyltransferase subunit 1: C2L64_12515; sulfate adenylyltransferase subunit 2: C2L64_12520.
  Adenylyl sulfate => 3'-Phosphoadenylyl sulfate. ATP + Adenylyl sulfate <=> ADP + 3'-Phosphoadenylyl sulfate (R00509, EC 2.7.1.25). Catalysed by adenylylsulfate kinase: cysC (C2L64_14065).
  Adenylyl sulfate => P1,P4-Bis(5'-adenosyl)tetraphosphate. Adenylyl sulfate + ATP <=> Sulfate + P1,P4-Bis(5'-adenosyl)tetraphosphate (R01618, EC 2.7.7.53). Catalysed by sulfate adenylyltransferase (ADP) / ATP adenylyltransferase: C2L64_38460.

This pathway is Purine metabolism - Paraburkholderia hospita.
KEGG pathway phs00230
Class: Metabolism > Nucleotide metabolism

[Modules complete in this genome]
  De novo purine biosynthesis, PRPP + glutamine => IMP (M00048)
  Adenine ribonucleotide biosynthesis, IMP => ADP,ATP (M00049)
  Guanine ribonucleotide biosynthesis, IMP => GDP,GTP (M00050)
  Deoxyribonucleotide biosynthesis, ADP/GDP/CDP/UDP => dATP/dGTP/dCTP/dUTP (M00053)
  PRPP biosynthesis, ribose-5P => PRPP (M00005)
  Purine degradation, xanthine => urea (M00546)
  Guanine ribonucleotide degradation, GMP => Urate (M00959)
  Adenine ribonucleotide degradation, AMP => Urate (M00958)
